# Cysteine and methionine metabolism - Streptomyces harbinensis
KEGG pathway shar00270
Organism: Streptomyces harbinensis (Prokaryotes > Bacteria > Actinomycetota > Streptomyces)
Derived from the reference map by orthology, which does not show that the pathway is active here.
Only part of this genome's gene assignments is listed here.
Class: Metabolism > Amino acid metabolism

Cysteine and methionine are sulfur-containing amino acids. Cysteine is synthesized from serine through different pathways in different organism groups. In bacteria and plants, cysteine is converted from serine (via acetylserine) by transfer of hydrogen sulfide. In animals, methionine-derived homocysteine is used as sulfur source and its condensation product with serine (cystathionine) is converted to cysteine. Cysteine is metabolized to pyruvate in multiple routes. Methionine is an essential amino acid, which animals cannot synthesize. In bacteria and plants, methionine is synthesized from aspartate. S-Adenosylmethionine (SAM), synthesized from methionine and ATP, is a methyl group donor in many important transfer reactions including DNA methylation for regulation of gene expression. SAM may also be used to regenerate methionine in the methionine salvage pathway.

## Cysteine biosynthesis, serine => cysteine (module M00021, complete in this genome)
1) L-Serine <=> O-Acetyl-L-serine. L-Serine + Acetyl-CoA <=> O-Acetyl-L-serine + CoA (R00586, EC 2.3.1.30). Catalysed by serine O-acetyltransferase: HUT13_01145.
2) O-Acetyl-L-serine + Hydrogen sulfide => L-Cysteine. O-Acetyl-L-serine + Hydrogen sulfide <=> L-Cysteine + Acetate (R00897, EC 2.5.1.47). Catalysed by cysteine synthase: cysK (HUT13_01140), HUT13_04165, HUT13_21225.

## Cysteine biosynthesis, homocysteine + serine => cysteine (module M00338, complete in this genome)
1) L-Serine + L-Homocysteine => L-Cystathionine. L-Serine + L-Homocysteine <=> L-Cystathionine + H2O (R01290, EC 4.2.1.22). Catalysed by cystathionine beta-synthase: HUT13_11690.
2) L-Cystathionine <=> L-Cysteine. L-Cystathionine + H2O <=> L-Cysteine + Ammonia + 2-Oxobutanoate (R01001, EC 4.4.1.1). Catalysed by cystathionine gamma-lyase: HUT13_13755.

## Methionine biosynthesis, aspartate => homoserine => methionine (module M00017, partly present)
1) L-Aspartate => 4-Phospho-L-aspartate. ATP + L-Aspartate <=> ADP + 4-Phospho-L-aspartate (R00480, EC 2.7.2.4). Catalysed by aspartate kinase: HUT13_12935.
2) 4-Phospho-L-aspartate => L-Aspartate 4-semialdehyde. L-Aspartate 4-semialdehyde + Orthophosphate + NADP+ <=> 4-Phospho-L-aspartate + NADPH + H+ (R02291, EC 1.2.1.11). Catalysed by aspartate-semialdehyde dehydrogenase: HUT13_04280.
3) L-Aspartate 4-semialdehyde <=> L-Homoserine. L-Homoserine + NAD+ <=> L-Aspartate 4-semialdehyde + NADH + H+ (R01773, EC 1.1.1.3). Catalysed by homoserine dehydrogenase: HUT13_20480. Alternatively: L-Homoserine + NADP+ <=> L-Aspartate 4-semialdehyde + NADPH + H+ (R01775, EC 1.1.1.3). Catalysed by homoserine dehydrogenase: HUT13_20480.
4) L-Homoserine <=> O-Succinyl-L-homoserine. Reaction R01777.
5) O-Succinyl-L-homoserine => L-Cystathionine. O-Succinyl-L-homoserine + L-Cysteine <=> L-Cystathionine + Succinate (R03260, EC 2.5.1.48). Catalysed by cystathionine gamma-synthase: HUT13_17890.
6) From the product of step 3: L-Homoserine => O-Phospho-L-homoserine. ATP + L-Homoserine <=> ADP + O-Phospho-L-homoserine (R01771, EC 2.7.1.39). Catalysed by homoserine kinase: HUT13_20490.
7) O-Phospho-L-homoserine => L-Cystathionine. Reaction R13363.
8) L-Cystathionine => L-Homocysteine. Reaction R01286.
9) L-Homocysteine => L-Methionine. 5-Methyltetrahydrofolate + L-Homocysteine <=> Tetrahydrofolate + L-Methionine (R00946, EC 2.1.1.13). Catalysed by 5-methyltetrahydrofolate--homocysteine methyltransferase: metH (HUT13_03170). Alternatively: 5-Methyltetrahydropteroyltri-L-glutamate + L-Homocysteine <=> Tetrahydropteroyltri-L-glutamate + L-Methionine (R04405, EC 2.1.1.14). Catalysed by 5-methyltetrahydropteroyltriglutamate--homocysteine methyltransferase: metE (HUT13_24705).

## Methionine degradation (module M00035, partly present)
1) L-Methionine => S-Adenosyl-L-methionine. Orthophosphate + Diphosphate + S-Adenosyl-L-methionine <=> ATP + L-Methionine + H2O (R00177, EC 2.5.1.6). Catalysed by S-adenosylmethionine synthetase: HUT13_02350.
2) S-Adenosyl-L-methionine => S-Adenosyl-L-homocysteine. Reaction R04858.
3) S-Adenosyl-L-homocysteine => L-Homocysteine. S-Adenosyl-L-homocysteine + H2O <=> Adenosine + L-Homocysteine (R00192, EC 3.13.2.1). Catalysed by adenosylhomocysteinase: HUT13_11440.
4) L-Serine + L-Homocysteine => L-Cystathionine. Reaction R01290 (HUT13_11690), as in step 1 of module M00338.

## Further reactions
5'-Methylthioadenosine => S-Methyl-5-thio-D-ribose 1-phosphate. 5'-Methylthioadenosine + Orthophosphate <=> Adenine + S-Methyl-5-thio-D-ribose 1-phosphate (R01402, EC 2.4.2.28). Catalysed by 5'-methylthioadenosine phosphorylase: HUT13_08810; purine-nucleoside/S-methyl-5'-thioadenosine phosphorylase / adenosine deaminase: pgeF (HUT13_05840).
L-Homocysteine => L-Methionine. S-Methyl-L-methionine + L-Homocysteine <=> 2 L-Methionine (R11063, EC 2.1.1.10). Catalysed by homocysteine S-methyltransferase: mmuM (HUT13_23100).
O-Acetyl-L-homoserine => L-Homocysteine. O-Acetyl-L-homoserine + Thiosulfate + Thioredoxin + H+ <=> L-Homocysteine + Sulfite + Thioredoxin disulfide + Acetate (R02026). Catalysed by cystathionine gamma-synthase: HUT13_17890.
O-Acetyl-L-homoserine => L-Cystathionine. O-Acetyl-L-homoserine + L-Cysteine <=> L-Cystathionine + Acetate (R03217, EC 2.5.1.48). Catalysed by cystathionine gamma-synthase: HUT13_17890.
O-Succinyl-L-homoserine => 2-Oxobutanoate. O-Succinyl-L-homoserine + H2O <=> 2-Oxobutanoate + Succinate + Ammonia (R00999, EC 2.5.1.48). Catalysed by cystathionine gamma-synthase: HUT13_17890.
2-Oxobutanoate <=> (S)-2-Aminobutanoate. (S)-2-Aminobutanoate + 2-Oxoglutarate <=> 2-Oxobutanoate + L-Glutamate (R10991, EC 2.6.1.42). Catalysed by branched-chain amino acid aminotransferase: HUT13_02655, HUT13_21640.
(S)-2-Aminobutanoate => gamma-L-Glutamyl-L-2-aminobutyrate. ATP + L-Glutamate + (S)-2-Aminobutanoate <=> ADP + Orthophosphate + gamma-L-Glutamyl-L-2-aminobutyrate (R10993, EC 6.3.2.2). Catalysed by glutamate---cysteine ligase: egtA (HUT13_20285).
O-Succinyl-L-homoserine => L-Homocysteine. O-Succinyl-L-homoserine + Hydrogen sulfide <=> L-Homocysteine + Succinate (R01288, EC 2.5.1.48). Catalysed by cystathionine gamma-synthase: HUT13_17890.
L-Cysteine <=> Pyruvate. L-Cysteine + H2O <=> Hydrogen sulfide + Pyruvate + Ammonia (R00782, EC 4.4.1.1). Catalysed by cystathionine gamma-lyase: HUT13_13755.
3-Sulfino-L-alanine => 3-Sulfinylpyruvate. 3-Sulfino-L-alanine + 2-Oxoglutarate <=> 3-Sulfinylpyruvate + L-Glutamate (R02619, EC 2.6.1.1). Catalysed by aspartate aminotransferase: HUT13_05540, HUT13_09385.
Mercaptopyruvate => Pyruvate. Mercaptopyruvate + Thioredoxin <=> Hydrogen sulfide + Pyruvate + Thioredoxin disulfide (R03105, EC 2.8.1.2). Catalysed by thiosulfate/3-mercaptopyruvate sulfurtransferase: HUT13_15990, HUT13_22910.
L-Cysteine <=> Mercaptopyruvate. L-Cysteine + 2-Oxoglutarate <=> Mercaptopyruvate + Glutamate (R00896, EC 2.6.1.1). Catalysed by aspartate aminotransferase: HUT13_05540, HUT13_09385.
L-Cysteate <=> 3-Sulfopyruvate. L-Cysteate + 2-Oxoglutarate <=> 3-Sulfopyruvate + L-Glutamate (R02433, EC 2.6.1.1). Catalysed by aspartate aminotransferase: HUT13_05540, HUT13_09385.
L-Cysteine <=> D-Cysteine (R00903, EC 5.1.1.10). Catalysed by amino-acid racemase: HUT13_21245.
L-Cystine => Thiocysteine. L-Cystine + H2O <=> Pyruvate + Ammonia + Thiocysteine (R02408, EC 4.4.1.1). Catalysed by cystathionine gamma-lyase: HUT13_13755.
L-Serine => Dehydroalanine. L-Serine <=> Dehydroalanine + H2O (R00590, EC 4.3.1.17). Catalysed by L-serine dehydratase: HUT13_21410.
O-Phospho-L-serine <=> 3-Phosphonooxypyruvate. O-Phospho-L-serine + 2-Oxoglutarate <=> 3-Phosphonooxypyruvate + L-Glutamate (R04173, EC 2.6.1.52). Catalysed by phosphoserine aminotransferase: HUT13_16695.
3-Phosphonooxypyruvate <=> 3-Phospho-D-glycerate. 3-Phospho-D-glycerate + NAD+ <=> 3-Phosphonooxypyruvate + NADH + H+ (R01513, EC 1.1.1.95). Catalysed by D-3-phosphoglycerate dehydrogenase / 2-oxoglutarate reductase: HUT13_01195, HUT13_21590, HUT13_24760.
O-Phospho-L-serine => L-Cysteine. O-Phospho-L-serine + Hydrogen sulfide <=> L-Cysteine + Orthophosphate (R07274, EC 2.5.1.47). Catalysed by cysteine synthase: cysK, HUT13_04165, HUT13_21225.
1-Aminocyclopropane-1-carboxylate => 2-Oxobutanoate. 1-Aminocyclopropane-1-carboxylate + H2O <=> 2-Oxobutanoate + Ammonia (R00997, EC 3.5.99.7). Catalysed by 1-aminocyclopropane-1-carboxylate deaminase: HUT13_19945.
(2R)-3-Sulfolactate <=> 3-Sulfopyruvate. (2R)-3-Sulfolactate + NAD+ <=> 3-Sulfopyruvate + NADH + H+ (R07136, EC 1.1.1.37). Catalysed by malate dehydrogenase: HUT13_17315.

## Modules complete in this genome
Cysteine biosynthesis, serine => cysteine (M00021)
Cysteine biosynthesis, homocysteine + serine => cysteine (M00338)
